Carbohydrate metabolism > trehalose metabolism
Gossypium hirsutum, MapMan bin assignment (PLAZA 5.0)

Identifier: 3.3
Parent bin: Carbohydrate metabolism
Child terms with annotated genes: Carbohydrate metabolism > trehalose metabolism > trehalose-6-phosphate synthase (10); Carbohydrate metabolism > trehalose metabolism > trehalose-6-phosphate phosphatase (22); Carbohydrate metabolism > trehalose metabolism > trehalase (4)

Carbohydrate metabolism > trehalose metabolism > trehalose-6-phosphate synthase (10):
Gohir.A01G047300, Gohir.A04G044800, Gohir.A05G152200, Gohir.A09G078700, Gohir.A09G078900, Gohir.D01G038000, Gohir.D05G154700, Gohir.D05G338300, Gohir.D09G079200, Gohir.D09G079400

Carbohydrate metabolism > trehalose metabolism > trehalose-6-phosphate phosphatase (22):
Gohir.A01G186100 Gohir.A02G144100 Gohir.A03G009900 Gohir.A03G058500 Gohir.A05G227932 Gohir.A06G037100 Gohir.A09G184000 Gohir.A11G200216 Gohir.A12G199000 Gohir.A12G218700 Gohir.D01G176700 Gohir.D03G036500 Gohir.D03G107600 Gohir.D03G160800 Gohir.D05G230500 Gohir.D06G037700 Gohir.D09G178800 Gohir.D11G222900 Gohir.D12G096400 Gohir.D12G201700 Gohir.D12G221000 Gohir.D12G252000

Carbohydrate metabolism > trehalose metabolism > trehalase (4):
- Gohir.A02G096900
- Gohir.A11G019500
- Gohir.D03G086900
- Gohir.D11G019200
